# Nicotinate and nicotinamide metabolism - Enterobacter chengduensis
KEGG pathway echg00760
Organism: Enterobacter chengduensis (Prokaryotes > Bacteria > Enterobacteria > Enterobacter)
Derived from the reference map by orthology, which does not show that the pathway is active here.
Class: Metabolism > Metabolism of cofactors and vitamins

NAD biosynthesis, aspartate => quinolinate => NAD (module M00115, complete in this genome):
1) L-Aspartate => Iminoaspartate. L-Aspartate + Oxygen <=> Iminoaspartate + Hydrogen peroxide (R00481, EC 1.4.3.16). Catalysed by L-aspartate oxidase: nadB (FY206_18485).
2) Iminoaspartate => Quinolinate. Quinolinate + 2 H2O + Orthophosphate <=> Iminoaspartate + Glycerone phosphate (R04292, EC 2.5.1.72). Catalysed by quinolinate synthase: nadA (FY206_07780).
3) Quinolinate => Nicotinate D-ribonucleotide. Nicotinate D-ribonucleotide + Diphosphate + CO2 <=> Quinolinate + 5-Phospho-alpha-D-ribose 1-diphosphate (R03348, EC 2.4.2.19). Catalysed by nicotinate-nucleotide pyrophosphorylase (carboxylating): nadC (FY206_04380).
4) Nicotinate D-ribonucleotide <=> Deamino-NAD+. ATP + Nicotinate D-ribonucleotide <=> Diphosphate + Deamino-NAD+ (R03005, EC 2.7.7.1, 2.7.7.18). Catalysed by nicotinate-nucleotide adenylyltransferase: nadD (FY206_07375); HTH-type transcriptional regulator, transcriptional repressor of NAD biosynthesis genes: nadR (FY206_03850).
5) Deamino-NAD+ => NAD+. ATP + Deamino-NAD+ + Ammonia <=> AMP + Diphosphate + NAD+ (R00189, EC 6.3.1.5). Catalysed by NAD+ synthase: nadE (FY206_10450).

Further reactions:
  Succinate semialdehyde => Succinate. Succinate semialdehyde + NAD+ + H2O <=> Succinate + NADH + H+ (R00713, EC 1.2.1.16, 1.2.1.24). Catalysed by succinate-semialdehyde dehydrogenase / glutarate-semialdehyde dehydrogenase: FY206_03490, FY206_22070; succinate-semialdehyde dehydrogenase: FY206_12410.
  Succinate semialdehyde => Succinate. Succinate semialdehyde + NADP+ + H2O <=> Succinate + NADPH + H+ (R00714, EC 1.2.1.16, 1.2.1.79). Catalysed by succinate-semialdehyde dehydrogenase / glutarate-semialdehyde dehydrogenase: FY206_03490, FY206_22070; succinate-semialdehyde dehydrogenase: FY206_12410.
  Nicotinate D-ribonucleotide <=> Nicotinate. Nicotinate D-ribonucleotide + Diphosphate + ADP + Orthophosphate <=> Nicotinate + 5-Phospho-alpha-D-ribose 1-diphosphate + ATP + H2O + H+ (R01724, EC 6.3.4.21). Catalysed by nicotinate phosphoribosyltransferase: pncB (FY206_08910).
  Nicotinate D-ribonucleotide => Nicotinate D-ribonucleoside. Nicotinate D-ribonucleotide + H2O <=> Nicotinate D-ribonucleoside + Orthophosphate (R03346, EC 3.1.3.5). Catalysed by 5'-nucleotidase: nagD (FY206_07505); 5'/3'-nucleotidase: surE (FY206_19510); 5'-nucleotidase / UDP-sugar diphosphatase: FY206_06560.
  Nicotinate D-ribonucleoside <=> Nicotinate. Nicotinate D-ribonucleoside + Orthophosphate <=> Nicotinate + alpha-D-Ribose 1-phosphate + H+ (R02295, EC 2.4.2.1). Catalysed by purine-nucleoside phosphorylase: xapA (FY206_17760); purine-nucleoside phosphorylase: deoD (FY206_03795).
  Deamino-NAD+ => Nicotinate D-ribonucleotide. Deamino-NAD+ + H2O <=> AMP + Nicotinate D-ribonucleotide (R03004, EC 3.6.1.22, 3.6.1.9). Catalysed by NAD+ diphosphatase: nudC (FY206_01205); nucleoside triphosphate diphosphatase: mazG (FY206_19620).
  Nicotinamide => Nicotinate. Nicotinamide + H2O <=> Nicotinate + Ammonia (R01268, EC 3.5.1.19). Catalysed by nicotinamidase/pyrazinamidase: pncA (FY206_10325).
  NAD+ => Nicotinamide D-ribonucleotide. NAD+ + H2O <=> AMP + Nicotinamide D-ribonucleotide (R00103, EC 3.6.1.22, 3.6.1.9). Catalysed by NAD+ diphosphatase: nudC; nucleoside triphosphate diphosphatase: mazG.
  Nicotinamide D-ribonucleotide <=> NAD+. ATP + Nicotinamide D-ribonucleotide <=> Diphosphate + NAD+ (R00137, EC 2.7.7.1, 2.7.7.18). Catalysed by nicotinate-nucleotide adenylyltransferase: nadD; HTH-type transcriptional regulator, transcriptional repressor of NAD biosynthesis genes: nadR.
  NAD+ => NADP+. ATP + NAD+ <=> ADP + NADP+ (R00104, EC 2.7.1.23). Catalysed by NAD+ kinase: nadK (FY206_18685).
  NAD+ <=> NADP+. NADPH + NAD+ <=> NADP+ + NADH (R00112, EC 1.6.1.1). Catalysed by NAD(P) transhydrogenase: FY206_23830.
  NAD+ => Nicotinamide. NAD+ + Histone N6-acetyl-L-lysine + H2O <=> Nicotinamide + Histone-L-lysine + O-Acetyl-ADP-ribose + H+ (R10633, EC 2.3.1.286). Catalysed by NAD-dependent protein deacetylase/lipoamidase: cobB (FY206_10110).
  NAD+ => Nicotinamide. NAD+ + Protein N6-acetyl-L-lysine + H2O <=> Nicotinamide + Protein lysine + O-Acetyl-ADP-ribose + H+ (R10634, EC 2.3.1.286). Catalysed by NAD-dependent protein deacetylase/lipoamidase: cobB.
  NAD+ <=> NADP+. NADPH + NAD+ + H+ <=> NADP+ + NADH + H+ (R13176, EC 7.1.1.1). Catalysed by proton-translocating NAD(P)+ transhydrogenase subunit alpha: pntA (FY206_11265); proton-translocating NAD(P)+ transhydrogenase subunit beta: pntB (FY206_11270).
  Nicotinamide D-ribonucleotide => Nicotinate D-ribonucleotide. Nicotinamide D-ribonucleotide + H2O <=> Nicotinate D-ribonucleotide + Ammonia (R02322, EC 3.5.1.42). Catalysed by nicotinamide-nucleotide amidase: pncC (FY206_19150).
  Nicotinamide D-ribonucleotide => Nicotinamide-beta-riboside. Nicotinamide D-ribonucleotide + H2O <=> Nicotinamide-beta-riboside + Orthophosphate (R02323, EC 3.1.3.5). Catalysed by 5'-nucleotidase: nagD; 5'/3'-nucleotidase: surE; 5'-nucleotidase / UDP-sugar diphosphatase: FY206_06560.
  Nicotinamide-beta-riboside <=> Nicotinamide. Nicotinamide-beta-riboside + Orthophosphate <=> Nicotinamide + alpha-D-Ribose 1-phosphate (R02294, EC 2.4.2.1). Catalysed by purine-nucleoside phosphorylase: xapA; purine-nucleoside phosphorylase: deoD.
  Nicotinamide-beta-riboside => Nicotinamide D-ribonucleotide. ATP + Nicotinamide-beta-riboside <=> ADP + Nicotinamide D-ribonucleotide (R02324, EC 2.7.1.22). Catalysed by HTH-type transcriptional regulator, transcriptional repressor of NAD biosynthesis genes: nadR.

Modules complete in this genome:
  NAD biosynthesis, aspartate => quinolinate => NAD (M00115)
